A KEGG organism pathway
Organism: Humulus lupulus (common hop) (Eukaryotes > Plants > Eudicots > Hemp family)
Derived from the reference map by orthology, which does not show that the pathway is active here.
Only part of this genome's gene assignments is listed here.

Interactions and regulation (reference wiring, genes placed by orthology)
- 133793824 [NPLOC4] binds 133781836 [UFD1].

Genes
- 133822362: mannosyl-oligosaccharide glucosidase [K01228; EC 3.2.1.106]
- 133821813: mannosyl-oligosaccharide alpha-1,2-mannosidase [K01230; EC 3.2.1.113]
- 133799343: SKP1-like protein 1A [K03094]
- 133809246: SKP1-like protein 1A [K03094]
- 133798167: translation initiation factor 2 subunit 1 [K03237]
- 133797297: E3 ubiquitin-protein ligase RBX1 [K03868; EC 2.3.2.32]
- 133792704: ubiquilin [K04523]
- 133794640: ubiquitin-conjugating enzyme E2 J2 [K04554; EC 2.3.2.23]
- 133800234: mannosyl-oligosaccharide alpha-1,3-glucosidase [K05546; EC 3.2.1.207]
- 133788367: ubiquitin-conjugating enzyme E2 10-like [K06689; EC 2.3.2.23]
- 133834597: ubiquitin-conjugating enzyme E2-17 kDa-like [K06689; EC 2.3.2.23]
- 133797093: dolichyl-diphosphooligosaccharide--protein glycosyltransferase subunit STT3A [K07151; EC 2.4.99.18]
- 133817060: protein transport protein Sec61 subunit gamma-like [K07342]
- 133802188: S2P endopeptidase [K07765; EC 3.4.24.85]
- 133797038: membrane-bound transcription factor site-1 protease [K08653; EC 3.4.21.112]
- 133818280: hypoxia up-regulated 1 [K09486]
- 133778650: luminal-binding protein 5 [K09490; EC 5.6.1.10]
- 133797714: dnaJ protein homolog [K09503]
- 133789807: DnaJ homolog subfamily B member 11 [K09517]
- 133831015: DnaJ homolog subfamily C member 3 [K09523]
- 133785732: STIP1 homology and U-box containing protein 1 [K09561; EC 2.3.2.27]
- 133789766: probable protein disulfide-isomerase A6 [K09584; EC 5.3.4.1]
- 133830367: ER degradation enhancer, mannosidase alpha-like 1 [K10084]
- 133819071: ER degradation enhancer, mannosidase alpha-like 2 [K10085]
- 133782831: protein OS-9 [K10088]
- 133819529: ubiquitin-conjugating enzyme E2 J1 [K10578; EC 2.3.2.23]
- 133817932: ubiquitin conjugation factor E4 B [K10597; EC 2.3.2.27]
- 133798761: E3 ubiquitin-protein ligase synoviolin [K10601; EC 2.3.2.27]
- 133798017: E3 ubiquitin-protein ligase AMFR [K10636; EC 2.3.2.36]
- 133782147: UDP-glucose:glycoprotein glucosyltransferase [K11718; EC 2.4.1.-]
- 133801188: ataxin-3 [K11863; EC 3.4.22.-]
- 133790431: translocation protein SEC62 [K12275]
- 133785024: dolichyl-diphosphooligosaccharide---protein glycosyltransferase subunit 2 (ribophorin II) [K12667]
- 133777780: dolichyl-diphosphooligosaccharide---protein glycosyltransferase subunit DAD1/OST2 [K12668]
- 133788701: translocon-associated protein subunit alpha [K13249]
- 133817001: translocon-associated protein subunit beta [K13250]
- 133782442: ubiquitin thioesterase OTU1 [K13719; EC 3.1.2.-]
- 133778206: 17.3 kDa class I heat shock protein [K13993]
- 133791173: 18.5 kDa class I heat shock protein-like [K13993]
- 133795267: 15.4 kDa class V heat shock protein [K13993]
- 133796383: 26.5 kDa heat shock protein, mitochondrial isoform X1 [K13993]
- 133798023: 23.6 kDa heat shock protein, mitochondrial-like [K13993]
- 133798340: 18.1 kDa class I heat shock protein-like [K13993]
- 133812834: 17.3 kDa class I heat shock protein-like [K13993]
- 133812835: 17.3 kDa class I heat shock protein-like [K13993]
- 133822281: small heat shock protein, chloroplastic-like [K13993]
- 133834402: small heat shock protein, chloroplastic [K13993]
- 133822695: SEC12-like protein 2 [K14003]
- 133829784: protein transport protein SEC31 [K14005]
- 133821999: UBX domain-containing protein 6 [K14011]
- 133793824: nuclear protein localization protein 4 [K14015]
- 133781836: ubiquitin fusion degradation protein 1 [K14016]
- 133798532: phospholipase A-2-activating protein [K14018]
- 133833170: SEL1 protein [K14026]
- 133795595: dolichyl-diphosphooligosaccharide---protein glycosyltransferase subunit MAGT1/TUSC3 [K19478]
- 133801136: endoplasmic reticulum Man9GlcNAc2 1,2-alpha-mannosidase [K23741; EC 3.2.1.209]
- 133782227: oligosaccharyltransferase complex subunit OSTC [K26501]
- 133797215: transmembrane protein 258 [K26502]
- 133802441: dolichyl-diphosphooligosaccharide--protein glycosyltransferase subunit KCP2 [K28202]

The pathway described above: Protein processing in endoplasmic reticulum - Humulus lupulus (common hop)
KEGG pathway hlp04141
Class: Genetic Information Processing > Folding, sorting and degradation
